Nt5c1a
Organism: Rattus norvegicus (translated from human by orthology)
Evidence: text mining, prediction, high-throughput screens or automatic expansion of pathway diagrams; not curated as such by hand
Identifier: A0A8I5ZYY7

Text-mined or predicted regulation:
1. Transcription factors without a cited paper, each regulates transcription of Nt5c1a: A0A8I5ZMQ8, Egr1, Fos, Mitf, Tfap2c [PAZAR, DoRothEA confidence D]; Esr2 [JASPAR, ReMap, DoRothEA confidence C]; Suz12 [ENCODE-proximal]